Pathway: Glycerophospholipid metabolism - Alistipes dispar
KEGG pathway ada00564
Organism: Alistipes dispar (Prokaryotes > Bacteria > Bacteroidota > Alistipes)
Derived from the reference map by orthology, which does not show that the pathway is active here.
Class: Metabolism > Lipid metabolism

[Phosphatidylethanolamine (PE) biosynthesis, PA => PS => PE (module M00093, complete in this genome)]
1) Phosphatidate => CDP-diacylglycerol. CTP + Phosphatidate <=> Diphosphate + CDP-diacylglycerol (R01799, EC 2.7.7.41). Catalysed by phosphatidate cytidylyltransferase: A5CPEGH6_18530.
2) CDP-diacylglycerol => Phosphatidylserine. CDP-diacylglycerol + L-Serine <=> CMP + Phosphatidylserine (R01800, EC 2.7.8.8). Catalysed by CDP-diacylglycerol---serine O-phosphatidyltransferase: A5CPEGH6_17970.
3) Phosphatidylserine => Phosphatidylethanolamine. Phosphatidylserine <=> Phosphatidylethanolamine + CO2 (R02055, EC 4.1.1.65). Catalysed by phosphatidylserine decarboxylase: psd (A5CPEGH6_18540).

[Further reactions]
- 1,2-Diacyl-sn-glycerol => Phosphatidate. ATP + 1,2-Diacyl-sn-glycerol <=> ADP + Phosphatidate (R02240, EC 2.7.1.107). Catalysed by diacylglycerol kinase (ATP): A5CPEGH6_13220.
- sn-Glycero-3-phosphocholine => sn-Glycerol 3-phosphate + Choline. sn-Glycero-3-phosphocholine + H2O <=> Choline + sn-Glycerol 3-phosphate (R01030, EC 3.1.4.46). Catalysed by glycerophosphoryl diester phosphodiesterase: A5CPEGH6_17400, A5CPEGH6_19220.
- sn-Glycerol 3-phosphate <=> Glycerone phosphate. sn-Glycerol 3-phosphate + NAD+ <=> Glycerone phosphate + NADH + H+ (R00842, EC 1.1.1.94). Catalysed by glycerol-3-phosphate dehydrogenase (NAD(P)+): A5CPEGH6_08480.
- 1-Acyl-sn-glycerol 3-phosphate => Phosphatidate. Phosphatidate + CoA <=> 1-Acyl-sn-glycerol 3-phosphate + Acyl-CoA (R02241, EC 2.3.1.51). Catalysed by 1-acyl-sn-glycerol-3-phosphate acyltransferase: A5CPEGH6_19870.
- Glycerone phosphate => sn-Glycerol 1-phosphate. sn-Glycerol 1-phosphate + NAD+ <=> Glycerone phosphate + NADH + H+ (R05679, EC 1.1.1.261). Catalysed by glycerol-1-phosphate dehydrogenase [NAD(P)+]: A5CPEGH6_17460.
- Glycerone phosphate => sn-Glycerol 1-phosphate. sn-Glycerol 1-phosphate + NADP+ <=> Glycerone phosphate + NADPH + H+ (R05680, EC 1.1.1.261). Catalysed by glycerol-1-phosphate dehydrogenase [NAD(P)+]: A5CPEGH6_17460.
- sn-Glycerol 3-phosphate <=> Glycerone phosphate. sn-Glycerol 3-phosphate + NADP+ <=> Glycerone phosphate + NADPH + H+ (R00844, EC 1.1.1.94). Catalysed by glycerol-3-phosphate dehydrogenase (NAD(P)+): A5CPEGH6_08480.
- sn-Glycerol 3-phosphate <=> Glycerone phosphate. sn-Glycerol 3-phosphate + FAD <=> Glycerone phosphate + FADH2 (R00848, EC 1.1.5.3). Catalysed by glycerol-3-phosphate dehydrogenase: glpA (A5CPEGH6_19200).
- sn-Glycerol 3-phosphate => 1-Acyl-sn-glycerol 3-phosphate. Acyl phosphate + sn-Glycerol 3-phosphate <=> 1-Acyl-sn-glycerol 3-phosphate + Orthophosphate (R12241, EC 2.3.1.275). Catalysed by acyl phosphate:glycerol-3-phosphate acyltransferase: plsY (A5CPEGH6_19390).
- sn-Glycero-3-phosphoethanolamine => Ethanolamine + sn-Glycerol 3-phosphate. sn-Glycero-3-phosphoethanolamine + H2O <=> Ethanolamine + sn-Glycerol 3-phosphate (R01470, EC 3.1.4.46). Catalysed by glycerophosphoryl diester phosphodiesterase: A5CPEGH6_17400, A5CPEGH6_19220.
- Phosphatidylglycerol => Cardiolipin. 2 Phosphatidylglycerol <=> Cardiolipin + Glycerol (R07390, EC 2.7.8.-). Catalysed by cardiolipin synthase A/B: A5CPEGH6_14280.

[Modules complete in this genome]
- Phosphatidylethanolamine (PE) biosynthesis, PA => PS => PE (M00093)
